Organism: Pedobacter miscanthi. Proteins placed by automatic annotation (unreviewed entries).

Sub-pathway: protoheme from protoporphyrin-IX
Step 1 of 1: protoporphyrin ferrochelatase (EC 4.98.1.1); coproporphyrin ferrochelatase (EC 4.99.1.9). Genes: hemH (DRW42_17995, A0A366KSA7)
  heme b + 2 H(+) = protoporphyrin IX + Fe(2+) [RHEA:22584]
  Fe-coproporphyrin III + 2 H(+) = coproporphyrin III + Fe(2+) [RHEA:49572]

Pathway: protoheme biosynthesis (porphyrin-containing compound metabolism) in Pedobacter miscanthi.
